L-histidine biosynthesis in Neobittarella massiliensis (ex Bilen et al. 2018)

Class: Amino-acid biosynthesis. Proteins placed by automatic annotation (unreviewed entries).

Sub-pathway: L-histidine from 5-phospho-alpha-D-ribose 1-diphosphate
Step 8 of 9: histidinol-phosphatase (EC 3.1.3.15). Genes: H8K20_06800 (A0A8J6INI4), H8K20_06805 (A0A8J6IPG1)
  L-histidinol phosphate + H2O = L-histidinol + phosphate [RHEA:14465]
